EMBL GEMs Chlorobium luteolum DSM 273: Pyrimidine metabolism
Organism: Chlorobium luteolum DSM 273
3 reactions and 2 genes.
The model file names no subsystems; reactions are grouped by the subsystem or pathway that their identifiers have in BiGG, VMH, KEGG or MetaCyc, so a group may be only a fragment of its pathway.

1. DCMP deaminase, EC 3.5.4.12
   DCMP + H+ + H2O ⇌ DUMP + Ammonium  (cytosol)
   Genes: WP_041464038.1

2. Pyruvate kinase(5), EC 2.7.1.40
   H+ + IDP + Phosphoenolpyruvate → ITP + Pyruvate  (cytosol)

3. Uridine kinase (ITP:Uridine), EC 2.7.1.48
   ITP + Uridine → H+ + IDP + UMP  (cytosol)
   Genes: WP_041463704.1

Genes: WP_041464038.1, WP_041463704.1